One subsystem of Haecon_GEMv09 (haecon-GEM), a genome-scale metabolic model of Haemonchus contortus: 40 reactions and 29 genes.

1. N6-(L-1,3-Dicarboxypropyl)-L-lysine:NADP+ oxidoreductase (L-lysine-forming), EC 1.5.1.8
   AKG + H+ + lysine + NADPH → H2O + NADP+ + saccharopine  (mitochondria)
   Genes: V3C99_008023

2. N6-(L-1,3-Dicarboxypropyl)-L-lysine:NAD+ oxidoreductase, EC 1.5.1.9
   H2O + NAD+ + saccharopine → 2-aminoadipate 6-semialdehyde + glutamate + H+ + NADH  (mitochondria)
   Genes: V3C99_008023

3. L-2-aminoadipate-6-semialdehyde:NAD+ 6-oxidoreductase, EC 1.2.1.31
   2-aminoadipate 6-semialdehyde + H2O + NAD+ → 2 H+ + L-2-aminoadipate + NADH  (mitochondria)
   Genes: V3C99_001712

4. N6-(L-1,3-Dicarboxypropyl)-L-lysine:NADP+ oxidoreductase, EC 1.5.1.10
   H2O + NADP+ + saccharopine → 2-aminoadipate 6-semialdehyde + glutamate + H+ + NADPH  (mitochondria)
   Genes: V3C99_008023

5. 2-Oxoadipate:lipoamde 2-oxidoreductase(decarboxylating and acceptor-succinylating), EC 1.2.4.2
   2-oxoadipate + H+ + lipoamide → CO2 + S-glutaryldihydrolipoamide  (mitochondria)
   Genes: (V3C99_014716 and V3C99_015252) or ((V3C99_010277 or V3C99_010278) and V3C99_014716)

6. Glutaryl-CoA:dihydrolipoamide S-succinyltransferase, EC 2.3.1.61
   CoA + S-glutaryldihydrolipoamide → dihydrolipoamide + glutaryl-CoA  (mitochondria)
   Genes: V3C99_014716

7. Acyl Coenzyme A Dehydrogenase for Glutaryl Coenzyme A, Forming Trans-Delta-2-Glutaryl Coenzyme A
   FAD + glutaryl-CoA → FADH2 + Trans-Delta-2-Glutaryl Coenzyme A  (mitochondria)
   Note: https://www.springer.com/gp/book/9789400957800

8. Acyl Coenzyme A Dehydrogenase for Glutaryl Coenzyme A, Forming 3-Hydroxy-Glutaryl Coenzyme A
   H2O + Trans-Delta-2-Glutaryl Coenzyme A → 3-Hydroxy-Glutaryl Coenzyme A  (mitochondria)
   Genes: V3C99_008624
   Note: https://www.springer.com/gp/book/9789400957800

9. Formation of 3-Hydroxy-Glutarate
   H2O + 3-Hydroxy-Glutaryl Coenzyme A → CoA + H+ + 3-Hydroxy-Glutarate  (mitochondria)
   Note: https://www.springer.com/gp/book/9789400957800

10. Formation of Glutaconyl Coenzyme A
   FAD + glutaryl-CoA → FADH2 + Glutaconyl Coenzyme A  (mitochondria)
   Note: https://www.springer.com/gp/book/9789400957800

11. Formation of Glutaconic Acid
   H2O + Glutaconyl Coenzyme A → CoA + H+ + Glutaconate  (mitochondria)
   Note: https://www.springer.com/gp/book/9789400957800

12. (S)-2-amino-6-oxohexanoate hydro-lyase (spontaneous), EC 1.14.17.1
   1-piperideine-6-carboxylate + H+ + H2O ⇌ 2-aminoadipate 6-semialdehyde  (cytosol)

13. L-2-aminoadipate-6-semialdehyde:NAD+ 6-oxidoreductase, EC 1.2.1.31
   2-aminoadipate 6-semialdehyde + H2O + NAD+ → 2 H+ + L-2-aminoadipate + NADH  (cytosol)
   Genes: V3C99_001712

14. L-lysine:oxygen 2-oxidoreductase (deaminating)
   FAD + H2O + lysine → 6-amino-2-oxohexanoate + FADH2 + H+ + NH3  (peroxisome)

15. MAR08018
   6-amino-2-oxohexanoate → delta1-piperideine-2-carboxylate + H2O  (peroxisome)

16. L-pipecolate:NAD+ 2-oxidoreductase
   delta1-piperideine-2-carboxylate + H+ + NADH → L-pipecolate + NAD+  (peroxisome)

17. L-Pipecolate:oxygen 1,6-oxidoreductase, EC 1.5.3.1, 1.5.3.7
   FAD + L-pipecolate → 1-piperideine-6-carboxylate + FADH2 + H+  (peroxisome)
   Genes: V3C99_017320

18. MAR08025, EC 2.1.1.43
   [protein]-L-lysine + SAM → H+ + histone-N6-methyl-L-lysine + SAH  (nucleus)
   Genes: V3C99_000670 or V3C99_001092 or V3C99_001242 or V3C99_005912 or V3C99_010180 or V3C99_010469 or V3C99_012048 or V3C99_013254 or V3C99_014755 or V3C99_016417

19. S-Adenosyl-L-methionine:histone-L-lysine N6-methyltransferase, EC 2.1.1.43
   H+ + histone-N6-methyl-L-lysine + SAH ⇌ histone-L-lysine + SAM  (nucleus)
   Genes: V3C99_000670 or V3C99_001092 or V3C99_001242 or V3C99_003849 or V3C99_005912 or V3C99_010180 or V3C99_010469 or V3C99_012048 or V3C99_013254 or V3C99_014755 or V3C99_016417

20. MAR08026, EC 2.1.1.43
   histone-N6-methyl-L-lysine + SAM → [protein]-N6,N6-dimethyl-L-lysine + H+ + SAH  (nucleus)
   Genes: V3C99_000670 or V3C99_001092 or V3C99_001242 or V3C99_005912 or V3C99_010180 or V3C99_010469 or V3C99_012048 or V3C99_013254 or V3C99_014755 or V3C99_016417

21. S-adenosyl-L-methionine:cytochrome-c-L-lysine N6-methyltransferase, EC 2.1.1.43
   [protein]-N6,N6-dimethyl-L-lysine + SAM → [protein]-N6,N6,N6-trimethyl-L-lysine + H+ + SAH  (nucleus)
   Genes: V3C99_000670 or V3C99_001092 or V3C99_001242 or V3C99_005912 or V3C99_010180 or V3C99_010469 or V3C99_012048 or V3C99_013254 or V3C99_014755 or V3C99_016417

22. MAR08029, EC 3.4.21.89, 3.4.-.-
   [protein]-N6,N6,N6-trimethyl-L-lysine + H2O → H+ + N6,N6,N6-trimethyl-L-lysine + [protein]  (endoplasmic reticulum)
   Genes: V3C99_001033 and V3C99_004495 and V3C99_006058 and V3C99_013849

23. Glycine Hydroxymethyltransferase, Mitochondrial, EC 2.1.2.1
   H+ + 3-hydroxy-N6,N6,N6-trimethyl-L-lysine → glycine + 4-trimethylammoniobutanal  (mitochondria)
   Genes: V3C99_001245

24. Hydroxylation of 2-Oxoadipate, EC 1.1.1.172
   2-oxoadipate + H+ + NADH ⇌ NAD+ + 2-Hydroxyadipic Acid  (cytosol)

25. Hydrolysis of Acetyl-Lysine, EC 3.5.1.17
   H2O + Acetyl-L-Lysine ⇌ acetate + lysine  (cytosol)

26. MAR06974
   [protein] + lysine → [protein]-L-lysine + H2O  (cytosol)

27. MAR06975, EC 2.1.1.43
   [protein]-L-lysine + SAM → [protein]-N6-methyl-L-lysine + H+ + SAH  (cytosol)
   Genes: V3C99_000670 or V3C99_001092 or V3C99_001242 or V3C99_003849 or V3C99_005912 or V3C99_010180 or V3C99_012048 or V3C99_013254 or V3C99_014755 or V3C99_016417

28. S-adenosyl-L-methionine:cytochrome-c-L-lysine N6-methyltransferase, EC 2.1.1.43
   [protein]-N6-methyl-L-lysine + SAM → [protein]-N6,N6-dimethyl-L-lysine + H+ + SAH  (cytosol)
   Genes: V3C99_000670 or V3C99_001092 or V3C99_001242 or V3C99_003849 or V3C99_005912 or V3C99_010180 or V3C99_012048 or V3C99_013254 or V3C99_014755 or V3C99_016417

29. S-adenosyl-L-methionine:cytochrome-c-L-lysine N6-methyltransferase, EC 2.1.1.43
   [protein]-N6,N6-dimethyl-L-lysine + SAM → [protein]-N6,N6,N6-trimethyl-L-lysine + H+ + SAH  (cytosol)
   Genes: V3C99_000670 or V3C99_001092 or V3C99_001242 or V3C99_003849 or V3C99_005912 or V3C99_010180 or V3C99_012048 or V3C99_013254 or V3C99_014755 or V3C99_016417

30. MAR06978, EC 3.4.21.89, 3.4.-.-
   [protein]-N6,N6,N6-trimethyl-L-lysine + H2O → [protein] + H+ + N6,N6,N6-trimethyl-L-lysine  (cytosol)
   Genes: V3C99_001033 and V3C99_004495 and V3C99_006058 and V3C99_013849

31. N6,N6,N6-Trimethyl-L-lysine,2-oxoglutarate:oxygen oxidoreductase (3-hydroxylating), EC 1.14.11.8
   AKG + N6,N6,N6-trimethyl-L-lysine + O2 → 3-hydroxy-N6,N6,N6-trimethyl-L-lysine + CO2 + succinate  (cytosol)
   Genes: V3C99_013470

32. MAR06980, EC 2.1.2.1
   3-hydroxy-N6,N6,N6-trimethyl-L-lysine + H+ → 4-trimethylammoniobutanal + glycine  (cytosol)
   Genes: V3C99_001245

33. 4-Trimethylammoniobutanal:NAD+ 1-oxidoreductase, EC 1.2.1.47
   4-trimethylammoniobutanal + H2O + NAD+ → gamma-butyrobetaine + 2 H+ + NADH  (cytosol)
   Genes: V3C99_000187

34. 4-Trimethylammoniobutanoate,2-oxoglutarate:oxygen oxidoreductase (3-hydroxylating), EC 1.4.11.1
   AKG + gamma-butyrobetaine + O2 → CO2 + L-carnitine + succinate  (cytosol)
   Genes: V3C99_013411

35. [procollagen]-L-lysine,2-oxoglutarate:oxygen oxidoreductase (5-hydroxylating), EC 1.14.11.4
   [protein]-L-lysine + AKG + O2 → CO2 + procollagen-5-hydroxy-L-lysine + succinate  (cytosol)
   Genes: V3C99_013298

36. UDP-alpha-D-galactose:procollagen-5-hydroxy-L-lysine D-galactosyltransferase, EC 2.4.1.50
   procollagen-5-hydroxy-L-lysine + UDP-galactose → 5-(D-galactosyloxy)-L-lysine-procollagen + H+ + UDP  (cytosol)
   Genes: V3C99_000288 or V3C99_013298

37. UDPglucose:5-(D-galactosyloxy)-L-lysine-procollagen D-glucosyltransferase, EC 2.4.1.66
   5-(D-galactosyloxy)-L-lysine-procollagen + UDP-glucose → 1,2-D-glucosyl-5-D-(galactosyloxy)-L-lysine-procollagen + H+ + UDP  (cytosol)
   Genes: V3C99_013298

38. Formation of Homocitrulline, EC 2.1.3.8
   carbamoyl-phosphate + lysine ⇌ H+ + Pi + Homocitrulline  (cytosol)

39. Acetylation of Lysine
   acetyl-CoA + lysine → CoA + H+ + Acetyl-L-Lysine  (mitochondria)

40. MAR20173, EC 1.2.4.-
   2-oxoadipate + H+ + thiamin-PP → CO2 + 2-(4-carboxy-1-hydroxybutyl)thiamine diphosphate  (mitochondria)
   Genes: V3C99_010277 or V3C99_010278 or V3C99_015252

Subsystem: Lysine metabolism